Organism: Rattus norvegicus

Inferred computationally, by protein orthology, from the curated human pathway; names of forms and residue numbers follow that pathway's proteins.

Steps, following the curated links (steps without a link are placed after those that make their inputs):

Step 1: GRKs bind ADRB2:Catecholamine
Reaction: GRK2, GRK3, GRK5, GRK6 + ADRB2:ADR,NAd → ADRB2:Catecholamine:GRK
Takes place in: plasma membrane
Where:
  GRK2, GRK3, GRK5, GRK6 = any of GRK2, ADRBK2 (Grk3), GRK5, GRK6
  ADRB2:ADR,NAd = complex of ADR, NAd, ADRB2
  ADR, NAd = any of ADR, NAd
  ADR = (R)-adrenaline(1+)
  NAd = (R)-noradrenaline(1+)
  ADRB2:Catecholamine:GRK = complex of GRK2, GRK3, GRK5, GRK6, ADRB2:ADR,NAd
Evidence (PubMed): 16687412, 2871555, 16460808, 8514797, 8672451, 7781920, 21868357, 8120045
Follows, from another pathway: ADRB1 bind ADR,NAd
Next: step 2

Step 2: ADRB2 in ADRB2:GRK complex is phosphorylated
Reaction: ADRB2:Catecholamine:GRK [plasma membrane] + ATP [cytosol] → pS-ADRB2:Catecholamine:GRK [plasma membrane] + ADP [cytosol]
Enzyme or catalyst: ADRB2:Catecholamine:GRK [plasma membrane], beta-adrenergic receptor kinase activity (active unit: GRK2, GRK3, GRK5, GRK6) (EC 2.7.11.15)
Where:
  pS-ADRB2:Catecholamine:GRK = complex of ADR, NAd, phospho-pS-ADRB2 (Adrb2), GRK2, GRK3, GRK5, GRK6
  phospho-pS-ADRB2 (Adrb2): with O-phospho-L-serine
Evidence (PubMed): 16687412, 2871555, 16460808, 8514797, 8672451, 7781920, 21868357, 8120045
Next: step 3

Step 3: ADRB2:GRK complex dissociates to Phosphorylated ADRB2
Reaction: pS-ADRB2:Catecholamine:GRK → pS-ADRB2:Catecholamine + GRK2, GRK3, GRK5, GRK6
Takes place in: plasma membrane
Where:
  pS-ADRB2:Catecholamine = complex of ADR, NAd, phospho-pS-ADRB2 (Adrb2)
Evidence (PubMed): 16687412, 2871555, 16460808, 8514797, 8672451, 7781920, 21868357, 8120045
Next: step 4

Step 4: ADRB2:Catecholamine binds ARRB1, ARRB2
Reaction: pS-ADRB2:Catecholamine [plasma membrane] + ARRB [cytosol] → pS-ADRB2:Catecholamine:ARRB1,ARRB2 [plasma membrane]
Where:
  ARRB = any of ARRB1, ARRB2
  pS-ADRB2:Catecholamine:ARRB1,ARRB2 = complex of pS-ADRB2:Catecholamine, ARRB
Evidence (PubMed): 1517224, 8340388, 16460808, 2163110

Step 5: PDE4A hydrolyses cAMP to AMP
Reaction: H2O + cAMP → AMP
Takes place in: cytosol
Enzyme or catalyst: PDE4A, 3',5'-cyclic-AMP phosphodiesterase activity (EC 3.1.4.53)
Where:
  cAMP = 3',5'-cyclic AMP(1-)
Evidence (PubMed): 15769620, 24687066

Step 6: PDE4A binds PDE4A inhibitors
Reaction: PDE4A inhibitors + PDE4A → PDE4A:PDE4A inhibitors
Takes place in: cytosol
Where:
  PDE4A inhibitors = any of pentoxifylline, apremilast, crisaborole, ibudilast, piclamilast, roflumilast, rolipram, cilomilast, CHF-6001
  pentoxifylline = pentoxifylline [Guide to Pharmacology:7095]
  apremilast = apremilast [Guide to Pharmacology:7372]
  crisaborole = crisaborole [Guide to Pharmacology:9151]
  ibudilast = ibudilast [Guide to Pharmacology:7399]
  piclamilast = Piclamilast [PubChem Compound:154575]
  roflumilast = roflumilast [Guide to Pharmacology:6962]
  rolipram = rolipram [Guide to Pharmacology:5260]
  cilomilast = cilomilast [Guide to Pharmacology:7407]
  CHF-6001 = CHF-6001 [PubChem Compound:70662473]
  PDE4A:PDE4A inhibitors = complex of PDE4A inhibitors, PDE4A
Evidence (PubMed): 19876791, 33049737, 29602314, 31399091, 32618402, 32715661, 32540603, 15765929, 26417854, 30833991, 18044684, 19105585, 16313925, 19929708, 20381629, 32226383, 32497535, 17168849, 31279028, 29443750

Step 7: cAMP degradation by Phosphodiesterases
Reaction: H2O + cAMP → AMP
Takes place in: cytosol
Enzyme or catalyst: cAMP PDEs, 3',5'-cyclic-AMP phosphodiesterase activity (EC 3.1.4.53)
Where:
  cAMP PDEs = any of Phosphodiesterases, dual (cAMP, cGMP) activity, Phosphodiesterases, cyclic AMP-selective
  Phosphodiesterases, dual (cAMP, cGMP) activity = any of PDE1A, activated PDE1B (Pde1b), PDE2A, PDE10A, PDE11A
  Phosphodiesterases, cyclic AMP-selective = any of PDE4A,C,D, PDE7, PDE8
  PDE4A,C,D = any of PDE4A, PDE4C, PDE4D
  PDE7 = any of PDE7A, A0A8I5ZWQ4
  PDE8 = any of PDE8A, PDE8B
Evidence (PubMed): 15769620, 15798894

Step 8: PDE3B hydrolyses cAMP to AMP
Reaction: H2O + cAMP → AMP
Takes place in: cytosol
Enzyme or catalyst: PDE3B, 3',5'-cyclic-AMP phosphodiesterase activity (EC 3.1.4.53)
Evidence (PubMed): 15769620

Step 9: PDE3A inhibitors bind PDE3A
Reaction: PDE3A + PDE3A inhibitors → PDE3A inhibitors:PDE3A
Takes place in: cytosol
Where:
  PDE3A inhibitors = any of enoximone, inamrinone, milrinone, anagrelide, cilostazol, ibudilast
  enoximone = enoximone [Guide to Pharmacology:9063]
  inamrinone = inamrinone [Guide to Pharmacology:7202]
  milrinone = milrinone [Guide to Pharmacology:5225]
  anagrelide = anagrelide [Guide to Pharmacology:7114]
  cilostazol = cilostazol [Guide to Pharmacology:7148]
  PDE3A inhibitors:PDE3A = complex of PDE3A, PDE3A inhibitors
Evidence (PubMed): 6085243, 21036126, 8675527, 12180353, 2553411, 31598394, 2956397, 2417744, 4050707, 9263355, 31983287, 32727145, 2646536, 6177949, 25277835, 6733734, 10478810, 29107068

Step 10: PDE3A hydrolyses cAMP to AMP
Reaction: H2O + cAMP → AMP
Takes place in: cytosol
Enzyme or catalyst: PDE3A, 3',5'-cyclic-AMP phosphodiesterase activity (EC 3.1.4.53)
Evidence (PubMed): 15769620

Members (sub-pathways included) (30): A0A8I5YCC9, A0A8I5ZWQ4, Adrb2, Arrb1, Arrb2, Grk2, Grk3, Grk5, Grk6, Itgb1, Pde10a, Pde11a, Pde1a, Pde1b, Pde2a, Pde3a, Pde3b, Pde4a, Pde4c, Pde4d, Pde7a, Pde8a, Pde8b, Prkaca, Prkacb, Prkar1a, Prkar1b, Prkar2a, Prkar2b, Shc1

These steps make up the pathway: G alpha (s) signalling events
Reactome R-RNO-418555

Parent pathway: GPCR downstream signalling
Contains the pathways:
- GPER1 signaling

Evidence (PubMed): 11007482, 9417641, 12036966